Riboflavin biosynthesis in Halomonas korlensis

Class: Cofactor biosynthesis. Proteins placed by automatic annotation (unreviewed entries).

Sub-pathway: 2-hydroxy-3-oxobutyl phosphate from D-ribulose 5-phosphate
Step 1 of 1: 3,4-dihydroxy-2-butanone-4-phosphate synthase (EC 4.1.99.12). Genes: ribB (SAMN04487955_102212, A0A1I7G346)
  D-ribulose 5-phosphate = (2S)-2-hydroxy-3-oxobutyl phosphate + formate + H(+) [RHEA:18457]

Sub-pathway: 5-amino-6-(D-ribitylamino)uracil from GTP
Step 1 of 4: GTP cyclohydrolase II (EC 3.5.4.25). Genes: ribA (SAMN04487955_102131, A0A1I7FZN9), ribA (SAMN04487955_11563, A0A1I7K7V0)
  GTP + 4 H2O = 2,5-diamino-6-hydroxy-4-(5-phosphoribosylamino)-pyrimidine + formate + 2 phosphate + 3 H(+) [RHEA:23704]
Step 2 of 4: diaminohydroxyphosphoribosylaminopyrimidine deaminase (EC 3.5.4.26); 5-amino-6-(5-phosphoribosylamino)uracil reductase (EC 1.1.1.193). Genes: SAMN04487955_102213 (A0A1I7G366)
  2,5-diamino-6-hydroxy-4-(5-phosphoribosylamino)-pyrimidine + H2O + H(+) = 5-amino-6-(5-phospho-D-ribosylamino)uracil + NH4(+) [RHEA:21868]
  5-amino-6-(5-phospho-D-ribitylamino)uracil + NADP(+) = 5-amino-6-(5-phospho-D-ribosylamino)uracil + NADPH + H(+) [RHEA:17845]

Sub-pathway: riboflavin from 2-hydroxy-3-oxobutyl phosphate and 5-amino-6-(D-ribitylamino)uracil
Step 1 of 2: 6,7-dimethyl-8-ribityllumazine synthase (EC 2.5.1.78). Genes: ribH (SAMN04487955_102211, A0A1I7G334)
  (2S)-2-hydroxy-3-oxobutyl phosphate + 5-amino-6-(D-ribitylamino)uracil = 6,7-dimethyl-8-(1-D-ribityl)lumazine + phosphate + 2 H2O + H(+) [RHEA:26152]
